Organism: Papio anubis. Proteins placed by automatic annotation (unreviewed entries).

Sub-pathway: sn-glycerol 3-phosphate from glycerol
Step 1 of 1: glycerol kinase (EC 2.7.1.30). Genes: ENSPANG00000016944.3 (A0A096NY05)
  glycerol + ATP = sn-glycerol 3-phosphate + ADP + H(+) [RHEA:21644]

Not placed at a step:
Other members. Genes: ENSPANG00000007895.3 (A0A096MQX0), ENSPANG00000034595.2 (A0A096N0U6), ENSPANG00000049013.1 (A0A8I5N6K7)

Pathway: glycerol degradation via glycerol kinase pathway (polyol metabolism) in Papio anubis.
